# Klebsiella planticola LZC1

Carbohydrate-active enzymes of this genome, by CAZy family (locus or protein name [GenBank protein]).
Taxonomy ID: 575
Lineage: cellular organisms; Bacteria; Pseudomonadati; Pseudomonadota; Gammaproteobacteria; Enterobacterales; Enterobacteriaceae; Klebsiella
Glycoside Hydrolases (GH) in 69 proteins; GlycosylTransferases (GT) in 49 proteins; Polysaccharide Lyases (PL) in 6 proteins; Carbohydrate Esterases (CE) in 4 proteins; Carbohydrate-Binding Modules (CBM) in 13 proteins

GH1 (7): ACHQI2_18580 [XKA89634.1]; ACHQI2_11720 [XKA93235.1]; ACHQI2_05455 [XKA92108.1]; ACHQI2_20210 [XKA89935.1]; ACHQI2_07985 [XKA92566.1]; ACHQI2_04245 [XKA91889.1]; ACHQI2_06615 [XKA92315.1]
GH2 (1): ACHQI2_12465 [XKA93361.1]
GH3 (3): ACHQI2_17035 (NagZ) [XKA89350.1]; ACHQI2_15545 [XKA89069.1]; ACHQI2_08025 (BglX) [XKA92574.1]
GH4 (4): ACHQI2_00070 [XKA91122.1]; ACHQI2_00450 [XKA91188.1]; ACHQI2_15790 [XKA89115.1]; ACHQI2_24795 [XKA90772.1]
GH5 (1): ACHQI2_12820 [XKA93424.1]
GH8 (2): ACHQI2_01060 [XKA91298.1]; ACHQI2_01110 (BcsZ) [XKA91307.1]
GH13 (4): ACHQI2_00835 [XKA91261.1]; ACHQI2_03785 [XKA93550.1]; ACHQI2_24160 (TreC) [XKA90652.1]; ACHQI2_09210 (AmyA) [XKA92784.1]
GH18 (1): ACHQI2_16000 [XKA89156.1]
GH20 (2): ACHQI2_09090 [XKA92764.1]; ACHQI2_24135 [XKA90648.1]
GH23 (5): ACHQI2_03860 (MltC) [XKA91815.1]; ACHQI2_06320 (MltF) [XKA92260.1]; ACHQI2_09905 (EmtA) [XKA92908.1]; ACHQI2_25080 [XKA90827.1]; ACHQI2_23130 (SltY) [XKA90471.1]
GH23+CBM50+CBM50 (1): ACHQI2_21940 (MltD) [XKA90255.1]
GH24 (3): ACHQI2_16370 [XKA89225.1]; ACHQI2_26740 (fragment) [XKA93822.1]; ACHQI2_14280 [XKA93684.1]
GH28 (2): ACHQI2_13530 (fragment) [XKA88703.1]; ACHQI2_17285 [XKA89396.1]
GH31 (1): ACHQI2_18550 [XKA89628.1]
GH32 (2): ACHQI2_04725 [XKA91975.1]; ACHQI2_20195 [XKA89933.1]
GH36 (1): ACHQI2_26245 [XKA91024.1]
GH37 (2): ACHQI2_01170 [XKA91318.1]; ACHQI2_09920 [XKA92911.1]
GH42 (2): ACHQI2_20915 [XKA90062.1]; ACHQI2_24320 [XKA90683.1]
GH43 (1): ACHQI2_22535 [XKA90359.1]
GH43+CBM91 (3): ACHQI2_23865 [XKA90602.1]; ACHQI2_23985 [XKA90620.1]; ACHQI2_07970 [XKA92564.1]
GH53 (1): ACHQI2_20920 [XKA90063.1]
GH77 (1): ACHQI2_01715 (MalQ) [XKA91422.1]
GH88 (1): ACHQI2_03740 [XKA91796.1]
GH102 (1): ACHQI2_04955 (MltA) [XKA92011.1]
GH103 (1): ACHQI2_05540 (MltB) [XKA92124.1]
GH105 (1): ACHQI2_09375 [XKA92810.1]
GH108 (1): ACHQI2_16675 [XKA89281.1]
GH127 (1): ACHQI2_00810 [XKA91256.1]
GH154 (1): ACHQI2_03730 [XKA91794.1]
GH186 (2): ACHQI2_17245 (MdoG) [XKA89390.1]; ACHQI2_14400 [XKA88863.1]
GHnc (3): ACHQI2_12690 [XKA93403.1]; ACHQI2_00840 [XKA91262.1]; ACHQI2_15355 [XKA89033.1]
GT2 (13): ACHQI2_08490 [XKA92660.1]; ACHQI2_01350 (ArnC) [XKA91352.1]; ACHQI2_08480 [XKA92658.1]; ACHQI2_00620 [XKA91219.1]; ACHQI2_00695 [XKA91234.1]; ACHQI2_21725 [XKA90217.1]; ACHQI2_08405 [XKA92644.1]; ACHQI2_01100 (BcsA) [XKA91305.1]; ACHQI2_17240 (MdoH) [XKA89389.1]; ACHQI2_01040 (BcsA) [XKA91295.1]; ACHQI2_00630 [XKA91221.1]; ACHQI2_01425 [XKA91367.1]; ACHQI2_08395 [XKA92642.1]
GT4 (3): ACHQI2_00640 [XKA91223.1]; ACHQI2_08485 [XKA92659.1]; ACHQI2_00635 [XKA91222.1]
GT4+GT2 (1): ACHQI2_02370 [XKA91546.1]
GT5 (2): ACHQI2_01675 (GlgA) [XKA91414.1]; ACHQI2_14935 (GlgA) [XKA88957.1]
GT9 (5): ACHQI2_00645 (RfaQ) [XKA91224.1]; ACHQI2_00675 (RfaF) [XKA91230.1]; ACHQI2_00670 (RfaC) [XKA91229.1]; ACHQI2_00655 [XKA91226.1]; ACHQI2_16065 [XKA93699.1]
GT19 (1): ACHQI2_22090 (LpxB) [XKA90277.1]
GT20 (1): ACHQI2_09360 (OtsA) [XKA92807.1]
GT26 (1): ACHQI2_25815 (WecG) [XKA90951.1]
GT28 (1): ACHQI2_22635 (MurG) [XKA90379.1]
GT30 (1): ACHQI2_00625 (WaaA) [XKA91220.1]
GT35 (3): ACHQI2_14930 (GlgP) [XKA88956.1]; ACHQI2_01680 (GlgP) [XKA91415.1]; ACHQI2_01710 (MalP) [XKA91421.1]
GT51 (4): ACHQI2_06490 (PbpC) [XKA92291.1]; ACHQI2_02655 (MtgA) [XKA91599.1]; ACHQI2_01810 (MrcA) [XKA91441.1]; ACHQI2_22245 (MrcB) [XKA90306.1]
GT56 (1): ACHQI2_25825 [XKA90953.1]
GT73 (1): ACHQI2_00665 [XKA91228.1]
GT83 (1): ACHQI2_01365 (ArnT) [XKA91355.1]
GT84+GH189+GH94 (1): ACHQI2_14480 [XKA88876.1]
GT111 (1): ACHQI2_08390 [XKA92641.1]
GT111+GT8 (1): ACHQI2_08470 [XKA92656.1]
GT119 (2): ACHQI2_22640 (FtsW) [XKA90380.1]; ACHQI2_19465 (MrdB) [XKA89794.1]
GT120 (1): ACHQI2_25820 (WzyE) [XKA90952.1]
GT121 (1): ACHQI2_00660 [XKA91227.1]
GTnc (1): ACHQI2_08410 [XKA92645.1]
PL9 (1): ACHQI2_26610 [XKA91089.1]
PL17 (1): ACHQI2_09725 [XKA92875.1]
PL22 (2): ACHQI2_04700 [XKA91970.1]; ACHQI2_04735 [XKA91977.1]
PL38 (2): ACHQI2_09755 [XKA92881.1]; ACHQI2_09730 [XKA92876.1]
CE4 (1): ACHQI2_17660 (PuuE) [XKA89464.1]
CE8 (1): ACHQI2_18860 [XKA89690.1]
CE9 (1): ACHQI2_19315 (NagA) [XKA89771.1]
CE11 (1): ACHQI2_22605 (LpxC) [XKA90373.1]
CBM34+GH13 (1): ACHQI2_21350 (MalZ) [XKA90144.1]
CBM41+CBM48+GH13 (1): ACHQI2_22260 (PulA) [XKA90309.1]
CBM48+GH13 (3): ACHQI2_01665 (GlgX) [XKA91412.1]; ACHQI2_14945 (GlgB) [XKA88959.1]; ACHQI2_01660 (GlgB) [XKA91411.1]
CBM50 (3): ACHQI2_09465 (MepM) [XKA92828.1]; ACHQI2_04315 (ActS) [XKA91902.1]; ACHQI2_05260 (NlpD) [XKA92069.1]